Cobalamin transport and metabolism - Phormidium yuhuli
KEGG pathway pyh04980
Organism: Phormidium yuhuli (Prokaryotes > Bacteria > Cyanobacteriota > Phormidium)
Genes are placed on KEGG's reference pathway by orthology. The organism may not use every step.
Only part of this genome's gene assignments is listed here.
Class: Organismal Systems > Digestive system

[Genes]
* metH (NEA10_18820): methionine synthase [K00548; EC 2.1.1.13]
